L-histidine biosynthesis in Hafnia paralvei

Class: Amino-acid biosynthesis. Proteins placed by automatic annotation (unreviewed entries).

Sub-pathway: L-histidine from 5-phospho-alpha-D-ribose 1-diphosphate
Step 1 of 9: ATP phosphoribosyltransferase (EC 2.4.2.17). Genes: hisG (CJD50_02590, A0A2A2MHG6)
  1-(5-phospho-beta-D-ribosyl)-ATP + diphosphate = 5-phospho-alpha-D-ribose 1-diphosphate + ATP [RHEA:18473]
Step 3 of 9: phosphoribosyl-AMP cyclohydrolase (EC 3.5.4.19); phosphoribosyl-ATP diphosphatase (EC 3.6.1.31). Genes: hisI (CJD50_02555, A0A2A2MI13)
  1-(5-phospho-beta-D-ribosyl)-5'-AMP + H2O = 1-(5-phospho-beta-D-ribosyl)-5-[(5-phospho-beta-D-ribosylamino)methylideneamino]imidazole-4-carboxamide [RHEA:20049]
  1-(5-phospho-beta-D-ribosyl)-ATP + H2O = 1-(5-phospho-beta-D-ribosyl)-5'-AMP + diphosphate + H(+) [RHEA:22828]
Step 4 of 9: 1-(5-phosphoribosyl)-5-[(5-phosphoribosylamino)methylideneamino]imidazole-4-carboxamide isomerase (EC 5.3.1.16). Genes: hisA (CJD50_02565, A0A2A2MIA6)
  1-(5-phospho-beta-D-ribosyl)-5-[(5-phospho-beta-D-ribosylamino)methylideneamino]imidazole-4-carboxamide = 5-[(5-phospho-1-deoxy-D-ribulos-1-ylimino)methylamino]-1-(5-phospho-beta-D-ribosyl)imidazole-4-carboxamide [RHEA:15469]
Step 5 of 9: imidazole glycerol-phosphate synthase (EC 4.3.2.10). Genes: hisF (CJD50_02560, A0A2A2MHC6)
  5-[(5-phospho-1-deoxy-D-ribulos-1-ylimino)methylamino]-1-(5-phospho-beta-D-ribosyl)imidazole-4-carboxamide + L-glutamine = D-erythro-1-(imidazol-4-yl)glycerol 3-phosphate + 5-amino-1-(5-phospho-beta-D-ribosyl)imidazole-4-carboxamide + L-glutamate + H(+) [RHEA:24793]
Step 5 of 9: imidazole glycerol-phosphate synthase (EC 4.3.2.10); glutaminase (EC 3.5.1.2). Genes: hisH (CJD50_02570, A0A2A2MGX1)
  5-[(5-phospho-1-deoxy-D-ribulos-1-ylimino)methylamino]-1-(5-phospho-beta-D-ribosyl)imidazole-4-carboxamide + L-glutamine = D-erythro-1-(imidazol-4-yl)glycerol 3-phosphate + 5-amino-1-(5-phospho-beta-D-ribosyl)imidazole-4-carboxamide + L-glutamate + H(+) [RHEA:24793]
  L-glutamine + H2O = L-glutamate + NH4(+) [RHEA:15889]
Step 6 of 9: imidazoleglycerol-phosphate dehydratase (EC 4.2.1.19); histidinol-phosphatase (EC 3.1.3.15). Genes: hisB (CJD50_02575, A0A2A2MHB8)
  D-erythro-1-(imidazol-4-yl)glycerol 3-phosphate = 3-(imidazol-4-yl)-2-oxopropyl phosphate + H2O [RHEA:11040]
  L-histidinol phosphate + H2O = L-histidinol + phosphate [RHEA:14465]
Step 7 of 9: histidinol-phosphate transaminase (EC 2.6.1.9). Genes: hisC (CJD50_02580, A0A2A2MGZ8)
  L-histidinol phosphate + 2-oxoglutarate = 3-(imidazol-4-yl)-2-oxopropyl phosphate + L-glutamate [RHEA:23744]
Step 9 of 9: histidinol dehydrogenase (EC 1.1.1.23). Genes: hisD (CJD50_02585, A0A2A2MGZ0)
  L-histidinol + 2 NAD(+) + H2O = L-histidine + 2 NADH + 3 H(+) [RHEA:20641]
